Organism: Glycine max
Source: MapMan bin assignment (PLAZA 5.0)

Component ND4L/NQO11 (1):
- Glyma.17G186100

Component ND6/NQO10 (1):
LOC121175244

MapMan bin: Cellular respiration > oxidative phosphorylation > NADH dehydrogenase complex > module P (proton translocation)
Identifier: 2.4.1.3
Parent bin: Cellular respiration > oxidative phosphorylation > NADH dehydrogenase complex
Child terms with annotated genes: Cellular respiration > oxidative phosphorylation > NADH dehydrogenase complex > module P (proton translocation) > component ND4L/NQO11 (1); Cellular respiration > oxidative phosphorylation > NADH dehydrogenase complex > module P (proton translocation) > component ND6/NQO10 (1)
